Vitamins and Cofactor Biosynthesis in Chitinibacter tainanensis DSM 15459
Subsystem of EMBL GEMs Chitinibacter tainanensis DSM 15459, a genome-scale metabolic model of Chitinibacter tainanensis DSM 15459. It holds 3 reactions and 3 genes.
The model file names no subsystems; reactions are grouped by the subsystem or pathway that their identifiers have in BiGG, VMH, KEGG or MetaCyc, so a group may be only a fragment of its pathway.

1. Acyl Carrier Protein Synthase, EC 3.6.1.-
   CoA + H2O → 2 H+ + Pantetheine 4'-phosphate + Adenosine 3',5'-bisphosphate  (cytosol)
   Genes: WP_084414450.1

2. 2C-methyl-D-erythritol 2,4 cyclodiphosphate dehydratase
   2-C-methyl-D-erythritol 2,4-cyclodiphosphate + H+ + Ferredoxin (reduced form 4:2) → 1-hydroxy-2-methyl-2-(E)-butenyl 4-diphosphate + H2O + Ferredoxin (oxidized form 4:2)  (cytosol)
   Genes: WP_028450721.1

3. Phosphopantothenate-cysteine ligase, EC 6.3.2.5
   D-4'-Phosphopantothenate + CTP + L-Cysteine → N-((R)-4-Phosphopantothenoyl)-L-cysteine + CDP + H+ + Phosphate  (cytosol)
   Genes: WP_028450912.1

Genes: WP_084414450.1, WP_028450721.1, WP_028450912.1